S-adenosyl-L-methionine biosynthesis in Austwickia chelonae NBRC 105200

Class: Amino-acid biosynthesis. Proteins placed by automatic annotation (unreviewed entries).

Sub-pathway: S-adenosyl-L-methionine from L-methionine
Step 1 of 1: methionine adenosyltransferase (EC 2.5.1.6). Genes: metK (AUCHE_05_05920, K6W774)
  L-methionine + ATP + H2O = S-adenosyl-L-methionine + phosphate + diphosphate [RHEA:21080]
